Endocytosis in Saccharomyces cerevisiae S288C
Subsystem of ecYeastGEM_batch (ecModels, model), a genome-scale metabolic model of Saccharomyces cerevisiae S288C. It holds 24 reactions and 2 genes.

- ATP [nucleus] + H+ [nucleus] + 1-phosphatidyl-1D-myo-inositol 4-phosphate (1-16:0, 2-16:1) [nucleus] + 0.00015525 prot_P38994 [cytoplasm] => ADP [nucleus] + 1-phosphatidyl-1D-myo-inositol 4,5-bisphosphate (1-16:0, 2-16:1) [nucleus]. PI 4-P 5-kinase (1-16:0, 2-16:1), nucleus (No1), encoded by MSS4.
- ATP [nucleus] + H+ [nucleus] + 1-phosphatidyl-1D-myo-inositol 4-phosphate (1-16:1, 2-16:1) [nucleus] + 0.00015525 prot_P38994 [cytoplasm] => ADP [nucleus] + 1-phosphatidyl-1D-myo-inositol 4,5-bisphosphate (1-16:1, 2-16:1) [nucleus]. PI 4-P 5-kinase (1-16:1, 2-16:1), nucleus (No1), encoded by MSS4.
- ATP [nucleus] + H+ [nucleus] + 1-phosphatidyl-1D-myo-inositol 4-phosphate (1-18:0, 2-16:1) [nucleus] + 0.00015525 prot_P38994 [cytoplasm] => ADP [nucleus] + 1-phosphatidyl-1D-myo-inositol 4,5-bisphosphate (1-18:0, 2-16:1) [nucleus]. PI 4-P 5-kinase (1-18:0, 2-16:1), nucleus (No1), encoded by MSS4.
- ATP [nucleus] + H+ [nucleus] + 1-phosphatidyl-1D-myo-inositol 4-phosphate (1-18:1, 2-16:1) [nucleus] + 0.00015525 prot_P38994 [cytoplasm] => ADP [nucleus] + 1-phosphatidyl-1D-myo-inositol 4,5-bisphosphate (1-18:1, 2-16:1) [nucleus]. PI 4-P 5-kinase (1-18:1, 2-16:1), nucleus (No1), encoded by MSS4.
- ATP [nucleus] + H+ [nucleus] + 1-phosphatidyl-1D-myo-inositol 4-phosphate (1-16:0, 2-18:1) [nucleus] + 0.00015525 prot_P38994 [cytoplasm] => ADP [nucleus] + 1-phosphatidyl-1D-myo-inositol 4,5-bisphosphate (1-16:0, 2-18:1) [nucleus]. PI 4-P 5-kinase (1-16:0, 2-18:1), nucleus (No1), encoded by MSS4.
- ATP [nucleus] + H+ [nucleus] + 1-phosphatidyl-1D-myo-inositol 4-phosphate (1-16:1, 2-18:1) [nucleus] + 0.00015525 prot_P38994 [cytoplasm] => ADP [nucleus] + 1-phosphatidyl-1D-myo-inositol 4,5-bisphosphate (1-16:1, 2-18:1) [nucleus]. PI 4-P 5-kinase (1-16:1, 2-18:1), nucleus (No1), encoded by MSS4.
- ATP [nucleus] + H+ [nucleus] + 1-phosphatidyl-1D-myo-inositol 4-phosphate (1-18:0, 2-18:1) [nucleus] + 0.00015525 prot_P38994 [cytoplasm] => ADP [nucleus] + 1-phosphatidyl-1D-myo-inositol 4,5-bisphosphate (1-18:0, 2-18:1) [nucleus]. PI 4-P 5-kinase (1-18:0, 2-18:1), nucleus (No1), encoded by MSS4.
- ATP [nucleus] + H+ [nucleus] + 1-phosphatidyl-1D-myo-inositol 4-phosphate (1-18:1, 2-18:1) [nucleus] + 0.00015525 prot_P38994 [cytoplasm] => ADP [nucleus] + 1-phosphatidyl-1D-myo-inositol 4,5-bisphosphate (1-18:1, 2-18:1) [nucleus]. PI 4-P 5-kinase (1-18:1, 2-18:1), nucleus (No1), encoded by MSS4.
- H+ [cell envelope] + ATP [cell envelope] + 1-phosphatidyl-1D-myo-inositol 4-phosphate (1-16:0, 2-16:1) [cell envelope] + 0.00015525 prot_P38994 [cytoplasm] => ADP [cell envelope] + 1-phosphatidyl-1D-myo-inositol 4,5-bisphosphate (1-16:0, 2-16:1) [cell envelope]. PI 4-P 5-kinase (1-16:0, 2-16:1), cell envelope (No1), encoded by MSS4.
- H+ [cell envelope] + ATP [cell envelope] + 1-phosphatidyl-1D-myo-inositol 4-phosphate (1-16:1, 2-16:1) [cell envelope] + 0.00015525 prot_P38994 [cytoplasm] => ADP [cell envelope] + 1-phosphatidyl-1D-myo-inositol 4,5-bisphosphate (1-16:1, 2-16:1) [cell envelope]. PI 4-P 5-kinase (1-16:1, 2-16:1), cell envelope (No1), encoded by MSS4.
- H+ [cell envelope] + ATP [cell envelope] + 1-phosphatidyl-1D-myo-inositol 4-phosphate (1-18:0, 2-16:1) [cell envelope] + 0.00015525 prot_P38994 [cytoplasm] => ADP [cell envelope] + 1-phosphatidyl-1D-myo-inositol 4,5-bisphosphate (1-18:0, 2-16:1) [cell envelope]. PI 4-P 5-kinase (1-18:0, 2-16:1), cell envelope (No1), encoded by MSS4.
- H+ [cell envelope] + ATP [cell envelope] + 1-phosphatidyl-1D-myo-inositol 4-phosphate (1-18:1, 2-16:1) [cell envelope] + 0.00015525 prot_P38994 [cytoplasm] => ADP [cell envelope] + 1-phosphatidyl-1D-myo-inositol 4,5-bisphosphate (1-18:1, 2-16:1) [cell envelope]. PI 4-P 5-kinase (1-18:1, 2-16:1), cell envelope (No1), encoded by MSS4.
- H+ [cell envelope] + ATP [cell envelope] + 1-phosphatidyl-1D-myo-inositol 4-phosphate (1-16:0, 2-18:1) [cell envelope] + 0.00015525 prot_P38994 [cytoplasm] => ADP [cell envelope] + 1-phosphatidyl-1D-myo-inositol 4,5-bisphosphate (1-16:0, 2-18:1) [cell envelope]. PI 4-P 5-kinase (1-16:0, 2-18:1), cell envelope (No1), encoded by MSS4.
- H+ [cell envelope] + ATP [cell envelope] + 1-phosphatidyl-1D-myo-inositol 4-phosphate (1-16:1, 2-18:1) [cell envelope] + 0.00015525 prot_P38994 [cytoplasm] => ADP [cell envelope] + 1-phosphatidyl-1D-myo-inositol 4,5-bisphosphate (1-16:1, 2-18:1) [cell envelope]. PI 4-P 5-kinase (1-16:1, 2-18:1), cell envelope (No1), encoded by MSS4.
- H+ [cell envelope] + ATP [cell envelope] + 1-phosphatidyl-1D-myo-inositol 4-phosphate (1-18:0, 2-18:1) [cell envelope] + 0.00015525 prot_P38994 [cytoplasm] => ADP [cell envelope] + 1-phosphatidyl-1D-myo-inositol 4,5-bisphosphate (1-18:0, 2-18:1) [cell envelope]. PI 4-P 5-kinase (1-18:0, 2-18:1), cell envelope (No1), encoded by MSS4.
- H+ [cell envelope] + ATP [cell envelope] + 1-phosphatidyl-1D-myo-inositol 4-phosphate (1-18:1, 2-18:1) [cell envelope] + 0.00015525 prot_P38994 [cytoplasm] => ADP [cell envelope] + 1-phosphatidyl-1D-myo-inositol 4,5-bisphosphate (1-18:1, 2-18:1) [cell envelope]. PI 4-P 5-kinase (1-18:1, 2-18:1), cell envelope (No1), encoded by MSS4.
- H+ [cell envelope] + phosphatidylcholine (1-16:0, 2-16:1) [cell envelope] + H2O [cell envelope] + 0.00029869 prot_P36126 [cytoplasm] => choline [cell envelope] + phosphatidate (1-16:0, 2-16:1) [cell envelope]. PC phospholipase D (1-16:0, 2-16:1), cell envelope (No1), encoded by SPO14.
- H+ [cell envelope] + H2O [cell envelope] + phosphatidylcholine (1-16:1, 2-16:1) [cell envelope] + 0.00029869 prot_P36126 [cytoplasm] => choline [cell envelope] + phosphatidate (1-16:1, 2-16:1) [cell envelope]. PC phospholipase D (1-16:1, 2-16:1), cell envelope (No1), encoded by SPO14.
- H+ [cell envelope] + H2O [cell envelope] + phosphatidylcholine (1-18:0, 2-16:1) [cell envelope] + 0.00029869 prot_P36126 [cytoplasm] => choline [cell envelope] + phosphatidate (1-18:0, 2-16:1) [cell envelope]. PC phospholipase D (1-18:0, 2-16:1), cell envelope (No1), encoded by SPO14.
- H+ [cell envelope] + H2O [cell envelope] + phosphatidylcholine (1-18:1, 2-16:1) [cell envelope] + 0.00029869 prot_P36126 [cytoplasm] => choline [cell envelope] + phosphatidate (1-18:1, 2-16:1) [cell envelope]. PC phospholipase D (1-18:1, 2-16:1), cell envelope (No1), encoded by SPO14.
- H+ [cell envelope] + H2O [cell envelope] + phosphatidylcholine (1-16:0, 2-18:1) [cell envelope] + 0.00029869 prot_P36126 [cytoplasm] => choline [cell envelope] + phosphatidate (1-16:0, 2-18:1) [cell envelope]. PC phospholipase D (1-16:0, 2-18:1), cell envelope (No1), encoded by SPO14.
- H+ [cell envelope] + H2O [cell envelope] + phosphatidylcholine (1-16:1, 2-18:1) [cell envelope] + 0.00029869 prot_P36126 [cytoplasm] => choline [cell envelope] + phosphatidate (1-16:1, 2-18:1) [cell envelope]. PC phospholipase D (1-16:1, 2-18:1), cell envelope (No1), encoded by SPO14.
- H+ [cell envelope] + H2O [cell envelope] + phosphatidylcholine (1-18:0, 2-18:1) [cell envelope] + 0.00029869 prot_P36126 [cytoplasm] => choline [cell envelope] + phosphatidate (1-18:0, 2-18:1) [cell envelope]. PC phospholipase D (1-18:0, 2-18:1), cell envelope (No1), encoded by SPO14.
- H+ [cell envelope] + H2O [cell envelope] + phosphatidylcholine (1-18:1, 2-18:1) [cell envelope] + 0.00029869 prot_P36126 [cytoplasm] => choline [cell envelope] + phosphatidate (1-18:1, 2-18:1) [cell envelope]. PC phospholipase D (1-18:1, 2-18:1), cell envelope (No1), encoded by SPO14.

Genes: MSS4, SPO14